GMP biosynthesis in Dyadobacter koreensis

Class: Purine metabolism. Proteins placed by automatic annotation (unreviewed entries).

Sub-pathway: GMP from XMP (L-Gln route)
Step 1 of 1: GMP synthase (glutamine-hydrolyzing) (EC 6.3.5.2). Genes: guaA (SAMN04487995_2300, A0A1H6TXX3)
  XMP + L-glutamine + ATP + H2O = GMP + L-glutamate + AMP + diphosphate + 2 H(+) [RHEA:11680]
